Gluconeogenesis in Levilactobacillus brevis LMT1-73

Genome GCF_003813165.1 (Bacilli); 1 of 6 orthologous groups present.

- SuhB, Archaeal fructose-1,6-bisphosphatase (COG0483; EC 3.1.3.11): EGU21_RS09565 (WP_039107493.1, 263 aa)
Not found in this genome: PpsA (COG0574), PckA (COG1866), PckG (COG1274), Fbp (COG0158), FbpC (COG3855)
